Redox homeostasis > ascorbate-based redox regulation > ascorbate metabolism > L-galactose biosynthesis pathway > L-galactose dehydrogenase (GalDH)
Capsicum annuum, MapMan bin assignment (PLAZA 5.0)

Identifier: 10.5.6.1.7
Parent bin: Redox homeostasis > ascorbate-based redox regulation > ascorbate metabolism > L-galactose biosynthesis pathway

Genes assigned to this bin (1):
- CAN.G504.63
